Sulfur metabolism - Pseudomonas rhodesiae
KEGG pathway prx00920
Organism: Pseudomonas rhodesiae (Prokaryotes > Bacteria > other Gammaproteobacteria > Pseudomonas)
Genes are placed on KEGG's reference pathway by orthology. The organism may not use every step.
Class: Metabolism > Energy metabolism

[Assimilatory sulfate reduction, sulfate => H2S (module M00176, complete in this genome)]
(1) Sulfate <=> Adenylyl sulfate. ATP + Sulfate <=> Diphosphate + Adenylyl sulfate (R00529, EC 2.7.7.4). Catalysed by bifunctional enzyme CysN/CysC: cysN (HRH33_04665); sulfate adenylyltransferase subunit 2: cysD (HRH33_04655).
(2) Adenylyl sulfate => 3'-Phosphoadenylyl sulfate. ATP + Adenylyl sulfate <=> ADP + 3'-Phosphoadenylyl sulfate (R00509, EC 2.7.1.25). Catalysed by bifunctional enzyme CysN/CysC: cysN.
(3) 3'-Phosphoadenylyl sulfate => Sulfite. Thioredoxin + 3'-Phosphoadenylyl sulfate <=> Thioredoxin disulfide + Sulfite + Adenosine 3',5'-bisphosphate (R02021, EC 1.8.4.8). Catalysed by phosphoadenosine phosphosulfate reductase: HRH33_20250.
(4) Sulfite <=> Hydrogen sulfide. Hydrogen sulfide + 3 NADP+ + 3 H2O <=> Sulfite + 3 NADPH + 3 H+ (R00858, EC 1.8.1.2). Catalysed by sulfite reductase (NADPH) flavoprotein alpha-component: HRH33_04930, HRH33_14720; sulfite reductase (NADPH) hemoprotein beta-component: HRH33_12135.

[Cysteine biosynthesis, serine => cysteine (module M00021, complete in this genome)]
(1) L-Serine => O-Acetyl-L-serine. L-Serine + Acetyl-CoA <=> O-Acetyl-L-serine + CoA (R00586, EC 2.3.1.30). Catalysed by serine O-acetyltransferase: HRH33_20185, cysE (HRH33_22235), HRH33_02090.
(2) O-Acetyl-L-serine + Hydrogen sulfide => L-Cysteine. O-Acetyl-L-serine + Hydrogen sulfide <=> L-Cysteine + Acetate (R00897, EC 2.5.1.47). Catalysed by cysteine synthase: HRH33_07460, cysK (HRH33_08355), HRH33_20180.

[Further reactions]
3-(Methylthio)propanoyl-CoA => 3-(Methylthio)acryloyl-CoA. 3-(Methylthio)propanoyl-CoA + Acceptor <=> 3-(Methylthio)acryloyl-CoA + Reduced acceptor (R11130, EC 1.3.99.41). Catalysed by 3-(methylsulfanyl)propanoyl-CoA dehydrogenase: HRH33_24610, HRH33_24605, HRH33_24620.
Thiosulfate => Sulfate. Thiosulfate + 5 H2O + 8 Ferricytochrome c <=> 2 Sulfate + 8 Ferrocytochrome c + 10 H+ (R10151). Catalysed by sulfur-oxidizing protein SoxY: HRH33_17415.
3'-Phosphoadenylyl sulfate => Adenylyl sulfate. 3'-Phosphoadenylyl sulfate + H2O <=> Adenylyl sulfate + Orthophosphate (R00508, EC 3.1.3.7). Catalysed by 3'(2'), 5'-bisphosphate nucleotidase: cysQ (HRH33_02290).
O-Succinyl-L-homoserine + Hydrogen sulfide => Succinate + L-Homocysteine. O-Succinyl-L-homoserine + Hydrogen sulfide <=> L-Homocysteine + Succinate (R01288, EC 2.5.1.-). Catalysed by O-succinylhomoserine sulfhydrylase: HRH33_18115.
Hydrogen sulfide => Polysulfide. n Hydrogen sulfide + n Quinone <=> Polysulfide + n Hydroquinone (R10152, EC 1.8.5.4). Catalysed by sulfide:quinone oxidoreductase: HRH33_17495.
Methanethiol => Dimethyl sulfide. S-Adenosyl-L-methionine + Methanethiol <=> S-Adenosyl-L-homocysteine + Dimethyl sulfide (R11546, EC 2.1.1.334). Catalysed by methanethiol S-methyltransferase: HRH33_16290.
Thiosulfate => Sulfite. Thiosulfate + Cyanide ion <=> Sulfite + Thiocyanate (R01931, EC 2.8.1.1). Catalysed by thiosulfate/3-mercaptopyruvate sulfurtransferase: HRH33_03435, HRH33_25505; thiosulfate sulfurtransferase: glpE (HRH33_24470).
L-Homoserine => O-Succinyl-L-homoserine. Succinyl-CoA + L-Homoserine <=> CoA + O-Succinyl-L-homoserine (R01777, EC 2.3.1.46). Catalysed by homoserine O-acetyltransferase/O-succinyltransferase: HRH33_25410.
Taurine => Sulfite. Taurine + 2-Oxoglutarate + Oxygen <=> Sulfite + Aminoacetaldehyde + Succinate + CO2 (R05320, EC 1.14.11.17). Catalysed by taurine dioxygenase: tauD (HRH33_02120).
Alkanesulfonate => Sulfite. Alkanesulfonate + Reduced FMN + Oxygen <=> Aldehyde + FMN + Sulfite + H2O (R07210, EC 1.14.14.5). Catalysed by FMN reductase: ssuE (HRH33_25820); alkanesulfonate monooxygenase: ssuD (HRH33_25810).
Dimethyl sulfone => Methanesulfonic acid. Dimethyl sulfone + 2 Reduced FMN + 2 Oxygen <=> Methanesulfonic acid + Formaldehyde + 2 FMN + 2 H2O (R10203, EC 1.14.14.35). Catalysed by dimethylsulfone monooxygenase: sfnG (HRH33_12480).
Methanesulfonic acid => Sulfite. Methanesulfonic acid + Reduced FMN + Oxygen <=> FMN + Sulfite + H2O + Formaldehyde (R10206, EC 1.14.14.34, 1.14.14.5). Catalysed by FMN reductase: ssuE; alkanesulfonate monooxygenase: ssuD.

[Other genes on the map]
HRH33_09735: sulfate ABC transporter substrate-binding protein [K02048]
HRH33_01895: sulfate ABC transporter substrate-binding protein [K23163]
cysT (HRH33_01900): sulfate ABC transporter permease subunit CysT [K02046]
cysW (HRH33_01905): sulfate ABC transporter permease subunit CysW [K02047]
HRH33_01910: sulfate ABC transporter ATP-binding protein [K02045; EC 7.3.2.3]
tauA (HRH33_02135): taurine ABC transporter substrate-binding protein [K15551]
tauC (HRH33_02125): taurine ABC transporter permease TauC [K15552]
tauB (HRH33_02130): taurine ABC transporter ATP-binding subunit [K10831; EC 7.6.2.7]
HRH33_25815: sulfonate ABC transporter substrate-binding protein [K15553]
HRH33_01540: ABC transporter substrate-binding protein [K15553]
ssuC (HRH33_25805): aliphatic sulfonate ABC transporter permease SsuC [K15554]
HRH33_01550: ABC transporter permease [K15554]
ssuB (HRH33_25800): aliphatic sulfonates ABC transporter ATP-binding protein [K15555; EC 7.6.2.14]
HRH33_01545: ABC transporter ATP-binding protein [K15555; EC 7.6.2.14]

[Modules complete in this genome]
Cysteine biosynthesis, serine => cysteine (M00021)
Assimilatory sulfate reduction, sulfate => H2S (M00176)
